A KEGG organism pathway
Organism: Cucurbita pepo subsp. pepo (vegetable marrow) (Eukaryotes > Plants > Eudicots > Cucumber family)
Projected from a reference pathway through KEGG orthologs, so not all of it need apply to this organism.

Reactions:
* Paragloboside => IV4Gala-nLc4-Cer. UDP-D-galactose + Paragloboside <=> UDP + IV4Gala-nLc4-Cer (R11375, EC 2.4.1.228). Catalysed by lactosylceramide 4-alpha-galactosyltransferase: 111800313, 111790672.

This pathway is Glycosphingolipid biosynthesis - lacto and neolacto series - Cucurbita pepo subsp. pepo (vegetable marrow).
KEGG pathway cpep00601
Class: Metabolism > Glycan biosynthesis and metabolism
